Vitamins and Cofactor Biosynthesis in Novosphingobium subterraneum DSM 12447
Subsystem of EMBL GEMs Novosphingobium subterraneum DSM 12447, a genome-scale metabolic model of Novosphingobium subterraneum DSM 12447. It holds 6 reactions and 4 genes.
The model file names no subsystems; reactions are grouped by the subsystem or pathway that their identifiers have in BiGG, VMH, KEGG or MetaCyc, so a group may be only a fragment of its pathway.

- CoA + H2O => 2 H+ + Pantetheine 4'-phosphate + Adenosine 3',5'-bisphosphate in the cytosol. Acyl Carrier Protein Synthase (EC 3.6.1.-), encoded by WP_039332819.1.
- 2 S-Adenosyl-L-methionine + Coproporphyrinogen III + 2 NADPH + 2 Ferredoxin (oxidized form 4:2) => 2 CO2 + 2 5'-Deoxyadenosine + 2 H+ + 2 L-Methionine + 2 NADP+ + Protoporphyrinogen IX + 2 Ferredoxin (reduced form 4:2) in the cytosol. Oxygen Independent coproporphyrinogen-III oxidase, encoded by WP_039331104.1.
- 4-Amino-5-hydroxymethyl-2-methylpyrimidine + CTP => 4-Amino-2-methyl-5-phosphomethylpyrimidine + CDP + H+ in the cytosol. Hydroxymethylpyrimidine kinase (CTP), encoded by WP_039337053.1.
- 4-Amino-5-hydroxymethyl-2-methylpyrimidine + UTP => 4-Amino-2-methyl-5-phosphomethylpyrimidine + H+ + UDP in the cytosol. Hydroxymethylpyrimidine kinase (UTP), encoded by WP_039337053.1.
- 4-Amino-5-hydroxymethyl-2-methylpyrimidine + GTP => 4-Amino-2-methyl-5-phosphomethylpyrimidine + GDP + H+ in the cytosol. Hydroxymethylpyrimidine kinase (GTP), encoded by WP_039337053.1.
- D-4'-Phosphopantothenate + CTP + L-Cysteine => N-((R)-4-Phosphopantothenoyl)-L-cysteine + CDP + H+ + Phosphate in the cytosol. Phosphopantothenate-cysteine ligase (EC 6.3.2.5), encoded by WP_039338655.1.

Genes: WP_039332819.1, WP_039331104.1, WP_039337053.1, WP_039338655.1